Menaquinone biosynthesis in Gracilibacillus boraciitolerans JCM 21714

Class: Quinol/quinone metabolism. Proteins placed by automatic annotation (unreviewed entries).

Sub-pathway: menaquinol from 1,4-dihydroxy-2-naphthoate
Step 1 of 2: 1,4-dihydroxy-2-naphthoate polyprenyltransferase (EC 2.5.1.74). Genes: menA (JCM21714_3146, W4VKW3)
  an all-trans-polyprenyl diphosphate + 1,4-dihydroxy-2-naphthoate + H(+) = a 2-demethylmenaquinol + CO2 + diphosphate [RHEA:26478]
Step 2 of 2: demethylmenaquinone methyltransferase (EC 2.1.1.163). Genes: menG (JCM21714_310, W4VDR9)
  a 2-demethylmenaquinol + S-adenosyl-L-methionine = a menaquinol + S-adenosyl-L-homocysteine + H(+) [RHEA:42640]

Not placed at a step:
Member: 2-succinyl-5-enolpyruvyl-6-hydroxy-3-cyclohexene-1-carboxylic-acid synthase (EC 2.2.1.9). Genes: menD (JCM21714_3148, W4VLD8)
  isochorismate + 2-oxoglutarate + H(+) = 5-enolpyruvoyl-6-hydroxy-2-succinyl-cyclohex-3-ene-1-carboxylate + CO2 [RHEA:25593]
Member: 1,4-dihydroxy-2-naphthoyl-CoA synthase (EC 4.1.3.36). Genes: menB (JCM21714_3151, W4VKW7)
  2-succinylbenzoyl-CoA + H(+) = 1,4-dihydroxy-2-naphthoyl-CoA + H2O [RHEA:26562]
